# External stimuli response > pathogen > pattern-triggered immunity (PTI) network > bacterial elicitor response > FLS2-BAK1 flagellin receptor complex > flagellin receptor protein kinase component (FLS2)

Organism: Helianthus annuus
Source: MapMan bin assignment (PLAZA 5.0)

Genes assigned to this bin (5):
HanXRQChr04g0117751 HanXRQChr10g0298801 HanXRQChr10g0298811 HanXRQChr10g0298851 HanXRQChr10g0298871

Identifier: 26.9.1.1.1.1
Parent bin: External stimuli response > pathogen > pattern-triggered immunity (PTI) network > bacterial elicitor response > FLS2-BAK1 flagellin receptor complex
